Dimethylallyl diphosphate biosynthesis in Alteribacter lacisalsi

Class: Isoprenoid biosynthesis. Proteins placed by automatic annotation (unreviewed entries).

Sub-pathway: dimethylallyl diphosphate from (2E)-4-hydroxy-3-methylbutenyl diphosphate
Step 1 of 1: 4-hydroxy-3-methylbut-2-enyl diphosphate reductase (EC 1.17.7.4). Genes: ispH (CR205_08840, A0A2W0HCR3)
  dimethylallyl diphosphate + 2 oxidized [2Fe-2S]-[ferredoxin] + H2O = (2E)-4-hydroxy-3-methylbut-2-enyl diphosphate + 2 reduced [2Fe-2S]-[ferredoxin] + 2 H(+) [RHEA:24825]
  isopentenyl diphosphate + 2 oxidized [2Fe-2S]-[ferredoxin] + H2O = (2E)-4-hydroxy-3-methylbut-2-enyl diphosphate + 2 reduced [2Fe-2S]-[ferredoxin] + 2 H(+) [RHEA:24488]
